# Sphingolipid metabolism - Natronoglycomyces albus
KEGG pathway nav00600
Organism: Natronoglycomyces albus (Prokaryotes > Bacteria > Actinomycetota > Natronoglycomyces)
Projected from a reference pathway through KEGG orthologs, so not all of it need apply to this organism.
Class: Metabolism > Lipid metabolism

Reactions:
Gangliotriaosylceramide-II3 sulfate => Lactosylceramide sulfate. Gangliotriaosylceramide-II3 sulfate + H2O <=> Lactosylceramide sulfate + N-Acetyl-D-galactosamine (R12963, EC 3.2.1.52). Catalysed by hexosaminidase: JQS30_00990.
Globoside => alpha-D-Galactosyl-(1->4)-beta-D-galactosyl-(1->4)-beta-D-glucosyl-(1<->1)-ceramide. alpha-D-Galactosyl-(1->4)-beta-D-galactosyl-(1->4)-beta-D-glucosyl-(1<->1)-ceramide + N-Acetyl-D-galactosamine <=> Globoside + H2O (R04184, EC 3.2.1.52). Catalysed by hexosaminidase: JQS30_00990.
N-Acetyl-D-galactosaminyl-(N-acetylneuraminyl)-D-galactosyl-D-glucosylceramide => GM3. N-Acetyl-D-galactosaminyl-(N-acetylneuraminyl)-D-galactosyl-D-glucosylceramide + H2O <=> GM3 + N-Acetyl-D-galactosamine (R04586, EC 3.2.1.52). Catalysed by hexosaminidase: JQS30_00990.
GA2 => Lactosylceramide. GA2 + H2O <=> Lactosylceramide + N-Acetyl-D-galactosamine (R03492, EC 3.2.1.52). Catalysed by hexosaminidase: JQS30_00990.
